One carbon pool by folate in Geoglobus ahangari
Subsystem of KBase model GCF_001006045.1, a genome-scale metabolic model of Geoglobus ahangari. It holds 3 reactions.
The model file names no subsystems; reactions are grouped by the subsystem or pathway that their identifiers have in BiGG, VMH, KEGG or MetaCyc, so a group may be only a fragment of its pathway.

1. 5-methyltetrahydrofolate:NAD+ oxidoreductase, EC 1.5.1.20
   NADH + H+ + 5-10-Methylenetetrahydrofolate => NAD + 5-Methyltetrahydrofolate  (cytosol)
   KEGG R07168

2. 5,6,7,8-Tetrahydrofolate:NADP+ oxidoreductase, EC 1.5.1.3
   NADPH + H+ + Dihydrofolate => NADP + Tetrahydrofolate  (cytosol)
   KEGG R00939

3. Formate:tetrahydrofolate ligase (ADP-forming), EC 6.3.4.3
   ATP + Formate + Tetrahydrofolate => ADP + Phosphate + 10-Formyltetrahydrofolate  (cytosol)
   KEGG R00943